# Bacterial chemotaxis - Brevundimonas diminuta
KEGG pathway bdm02030
Organism: Brevundimonas diminuta (Prokaryotes > Bacteria > Alphaproteobacteria > Brevundimonas)
Derived from the reference map by orthology, which does not show that the pathway is active here.
Class: Cellular Processes > Cell motility

Interactions and regulation (reference wiring, genes placed by orthology)
  Key: -> activation, -| inhibition, => induced expression, =| repressed expression, --- binding, -+- dissociation, ..> indirect effect, -/- lost interaction, ... state change.
  EQG53_00055 [cheA] -> EQG53_00035 [cheY] group (EQG53_00035 [cheY], EQG53_00060 [cheY], EQG53_04760 [cheY], EQG53_17200 [cheY]); EQG53_08210 [cheB]/EQG53_00040 [cheB] (phosphorylation)
  EQG53_08210 [cheB]/EQG53_00040 [cheB] -> EQG53_00070 [mcp] group (EQG53_00070 [mcp], EQG53_04450 [mcp], EQG53_07790 [mcp], EQG53_07005 [mcp], EQG53_01945 [mcp]) (demethylation, inhibition)
  EQG53_00070 [mcp] group -> the complex of EQG53_00050 [cheW] + EQG53_00055 [cheA]
  EQG53_00035 [cheY] group ..> the complex of fliN + fliM + fliG
  the complex of fliN + fliM + fliG ..> the complex of motA + EQG53_14140 [motB]
  EQG53_00030 [cheD] -> EQG53_00070 [mcp] group
  EQG53_08215 [cheR]/EQG53_00045 [cheR]/EQG53_04765 [cheR] -> EQG53_00070 [mcp] group (methylation, inhibition)
  EQG53_00065 [cheX] -| EQG53_00035 [cheY] group (dephosphorylation)
  fliN -| EQG53_00035 [cheY] group (dephosphorylation)

Genes
  EQG53_00070: methyl-accepting chemotaxis protein [K03406]
  EQG53_04450: methyl-accepting chemotaxis protein [K03406]
  EQG53_07790: PAS domain S-box protein [K03406]
  EQG53_07005: methyl-accepting chemotaxis protein [K03406]
  EQG53_01945: globin-coupled sensor protein [K03406]
  EQG53_00055: chemotaxis protein CheA [K03407; EC 2.7.13.3]
  EQG53_00050: chemotaxis protein CheW [K03408]
  EQG53_00035: response regulator [K03413]
  EQG53_00060: response regulator [K03413]
  EQG53_04760: response regulator [K03413]
  EQG53_17200: response regulator [K03413]
  EQG53_00065: STAS domain-containing protein [K03409]
  EQG53_08210: chemotaxis protein CheB [K03412; EC 3.1.1.61, 3.5.1.44]
  EQG53_00040: chemotaxis response regulator protein-glutamate methylesterase [K03412; EC 3.1.1.61, 3.5.1.44]
  EQG53_00030: chemotaxis protein CheD [K03411; EC 3.5.1.44]
  EQG53_08215: protein-glutamate O-methyltransferase CheR [K00575; EC 2.1.1.80]
  EQG53_00045: chemotaxis protein [K00575; EC 2.1.1.80]
  EQG53_04765: protein-glutamate O-methyltransferase CheR [K00575; EC 2.1.1.80]
  fliG (EQG53_08010): flagellar motor switch protein FliG [K02410]
  fliM (EQG53_07400): flagellar motor switch protein FliM [K02416]
  fliN (EQG53_08815): flagellar motor switch protein FliN [K02417]
  fliN (EQG53_08020): flagellar motor switch protein FliN [K02417]
  motA (EQG53_06625): flagellar motor stator protein MotA [K02556]
  EQG53_14140: chemotaxis protein MotB [K02557]
